61621 (GEMsforTrophicLevels): Beta oxidation of even-chain fatty acids (mitochondrial)
Organism: Rhinopithecus bieti
59 reactions and 14 genes.

- docosanoyl-CoA + FAD -> (2E)-docosenoyl-CoA + FADH2 in the mitochondria. Medium-Chain Acyl Coenzyme A Dehydrogenase (EC 1.3.8.7, 1.3.8.8, 1.3.8.9, 1.3.99.-), encoded by ACADL or ACADM or ACADVL or ACAD9.
- (2E)-docosenoyl-CoA + H2O -> 3-hydroxydocosanoyl-CoA in the mitochondria. Enoyl Coenzyme A Hydratase (EC 4.2.1.17), encoded by HADHA and EHHADH and ECHS1.
- 3-hydroxydocosanoyl-CoA + NAD+ -> 3-oxodocosanoyl-CoA + H+ + NADH in the mitochondria. 3-Hydroxyacyl Coenzyme A Dehydrogenase (EC 1.1.1.35, 1.1.1.211), encoded by HADH and HSD17B10 and HADHA.
- 3-oxodocosanoyl-CoA + CoA -> acetyl-CoA + eicosanoyl-CoA in the mitochondria. Acetyl Coenzyme A C-Acyltransferase (EC 2.3.1.16, 1.1.1.211), encoded by (LOC108539481 or ACAA2) and HADHB and HADHA.
- eicosanoyl-CoA + FAD -> (2E)-eicosenoyl-CoA + FADH2 in the mitochondria. Medium-Chain Acyl Coenzyme A Dehydrogenase (EC 1.3.8.7, 1.3.8.8, 1.3.8.9, 1.3.99.-), encoded by ACADL or ACADM or ACADVL or ACAD9.
- (2E)-eicosenoyl-CoA + H2O -> 3-hydroxyeicosanoyl-CoA in the mitochondria. Enoyl Coenzyme A Hydratase (EC 4.2.1.17), encoded by HADHA and EHHADH and ECHS1.
- 3-hydroxyeicosanoyl-CoA + NAD+ -> 3-oxoeicosanoyl-CoA + H+ + NADH in the mitochondria. 3-Hydroxyacyl Coenzyme A Dehydrogenase (EC 1.1.1.35, 1.1.1.211), encoded by HADH and HSD17B10 and HADHA.
- 3-oxoeicosanoyl-CoA + CoA -> acetyl-CoA + stearoyl-CoA in the mitochondria. Acetyl Coenzyme A C-Acyltransferase (EC 2.3.1.16, 1.1.1.211), encoded by (LOC108539481 or ACAA2) and HADHB and HADHA.
- FAD + stearoyl-CoA -> (2E)-octadecenoyl-CoA + FADH2 in the mitochondria. Medium-Chain Acyl Coenzyme A Dehydrogenase (EC 1.3.8.7, 1.3.8.8, 1.3.8.9, 1.3.99.-), encoded by ACADL or ACADM or ACADVL or ACAD9.
- (2E)-octadecenoyl-CoA + H2O -> 3-hydroxyoctadecanoyl-CoA in the mitochondria. Enoyl Coenzyme A Hydratase (EC 4.2.1.17), encoded by HADHA and EHHADH and ECHS1.
- 3-hydroxyoctadecanoyl-CoA + NAD+ -> 3-oxooctadecanoyl-CoA + H+ + NADH in the mitochondria. 3-Hydroxyacyl Coenzyme A Dehydrogenase (EC 1.1.1.35, 1.1.1.211), encoded by HADH and HSD17B10 and HADHA.
- 3-oxooctadecanoyl-CoA + CoA -> acetyl-CoA + palmitoyl-CoA in the mitochondria. HMR_3118 (EC 2.3.1.16, 1.1.1.211), encoded by (LOC108539481 or ACAA2) and HADHB and HADHA.
- FAD + palmitoyl-CoA -> (2E)-hexadecenoyl-CoA + FADH2 in the mitochondria. HMR_3121 (EC 1.3.8.7, 1.3.8.8, 1.3.8.9, 1.3.99.-), encoded by ACADL or ACADM or ACADVL or ACAD9. PMID 13295225, 1540149.
- (2E)-hexadecenoyl-CoA + H2O -> (S)-3-hydroxyhexadecanoyl-CoA in the mitochondria. HMR_3122 (EC 4.2.1.17), encoded by HADHA and EHHADH and ECHS1. PMID 8012501, 8188243, 1550553.
- (S)-3-hydroxyhexadecanoyl-CoA + NAD+ -> 3-oxopalmitoyl-CoA + H+ + NADH in the mitochondria. HMR_3123 (EC 1.1.1.35, 1.1.1.211), encoded by HADH and HSD17B10 and HADHA. PMID 10231530, 10329704, 1550553, 1651711, 7150615, 8188243, 8687463, 9553139.
- 3-oxopalmitoyl-CoA + CoA -> acetyl-CoA + myristoyl-CoA in the mitochondria. HMR_3125 (EC 2.3.1.16, 1.1.1.211), encoded by (LOC108539481 or ACAA2) and HADHB and HADHA. PMID 10706581, 1121274, 1679347, 3194209, 6378901, 8241273.
- FAD + myristoyl-CoA -> (2E)-tetradecenoyl-CoA + FADH2 in the mitochondria. Medium-Chain Acyl Coenzyme A Dehydrogenase (EC 1.3.8.7, 1.3.8.8, 1.3.8.9, 1.3.99.-), encoded by ACADL or ACADM or ACADVL or ACAD9. PMID 13295225, 1540149.
- (2E)-tetradecenoyl-CoA + H2O -> (S)-3-hydroxytetradecanoyl-CoA in the mitochondria. HMR_3129 (EC 4.2.1.17), encoded by HADHA and EHHADH and ECHS1. PMID 8012501, 8188243, 1550553.
- (S)-3-hydroxytetradecanoyl-CoA + NAD+ -> 3-oxotetradecanoyl-CoA + H+ + NADH in the mitochondria. HMR_3130 (EC 1.1.1.35, 1.1.1.211), encoded by HADH and HSD17B10 and HADHA. PMID 10231530, 10329704, 1550553, 1651711, 7150615, 8188243, 8687463, 9553139.
- 3-oxotetradecanoyl-CoA + CoA -> acetyl-CoA + lauroyl-CoA in the mitochondria. HMR_3132 (EC 2.3.1.16, 1.1.1.211), encoded by (LOC108539481 or ACAA2) and HADHB and HADHA. PMID 1121274, 1679347, 3194209, 6378901, 8241273, 1550553.
- FAD + lauroyl-CoA -> (2E)-dodecenoyl-CoA + FADH2 in the mitochondria. HMR_3135 (EC 1.3.8.7, 1.3.8.8, 1.3.8.9, 1.3.99.-), encoded by ACADL or ACADM or ACADVL or ACAD9. PMID 13295225, 1540149.
- (2E)-dodecenoyl-CoA + H2O -> (S)-3-hydroxydodecanoyl-CoA in the mitochondria. HMR_3136 (EC 4.2.1.17), encoded by HADHA and EHHADH and ECHS1. PMID 8012501, 8188243, 13295248.
- (S)-3-hydroxydodecanoyl-CoA + NAD+ -> 3-oxododecanoyl-CoA + H+ + NADH in the mitochondria. HMR_3137 (EC 1.1.1.35, 1.1.1.211), encoded by HADH and HSD17B10 and HADHA. PMID 10231530, 10329704, 1550553, 1651711, 7150615, 8188243, 8687463, 9553139.
- 3-oxododecanoyl-CoA + CoA -> acetyl-CoA + decanoyl-CoA in the mitochondria. HMR_3139 (EC 2.3.1.16, 1.1.1.211), encoded by (LOC108539481 or ACAA2) and HADHB and HADHA. PMID 1121274, 1679347, 3194209, 6378901, 8241273, 1550553.
- decanoyl-CoA + FAD -> (2E)-decenoyl-CoA + FADH2 in the mitochondria. HMR_3142 (EC 1.3.8.7, 1.3.99.-), encoded by ACADM or ACAD9. PMID 13295225, 3597357.
- (2E)-decenoyl-CoA + H2O -> (S)-hydroxydecanoyl-CoA in the mitochondria. HMR_3143 (EC 4.2.1.17), encoded by HADHA and EHHADH and ECHS1. PMID 8012501, 8188243, 13295248.
- (S)-hydroxydecanoyl-CoA + NAD+ -> 3-oxodecanoyl-CoA + H+ + NADH in the mitochondria. HMR_3144 (EC 1.1.1.35, 1.1.1.211), encoded by HADH and HSD17B10 and HADHA. PMID 10231530, 10329704, 1550553, 1651711, 7150615, 8188243, 8687463, 9553139.
- 3-oxodecanoyl-CoA + CoA -> acetyl-CoA + octanoyl-CoA in the mitochondria. HMR_3146 (EC 2.3.1.16, 1.1.1.211), encoded by (LOC108539481 or ACAA2) and HADHB and HADHA. PMID 1121274, 1679347, 3194209, 6378901, 8241273, 1550553.
- FAD + octanoyl-CoA -> (2E)-octenoyl-CoA + FADH2 in the mitochondria. Medium-Chain Acyl Coenzyme A Dehydrogenase (EC 1.3.8.7, 1.3.99.-), encoded by ACADM or ACAD9. PMID 13295225, 3597357.
- (2E)-octenoyl-CoA + H2O -> (S)-hydroxyoctanoyl-CoA in the mitochondria. HMR_3150 (EC 4.2.1.17), encoded by HADHA and EHHADH and ECHS1. PMID 8012501, 8188243, 13295248.
- (S)-hydroxyoctanoyl-CoA + NAD+ -> 3-oxooctanoyl-CoA + H+ + NADH in the mitochondria. HMR_3151 (EC 1.1.1.35, 1.1.1.211), encoded by HADH and HSD17B10 and HADHA. PMID 10231530, 10329704, 1550553, 1651711, 7150615, 8188243, 8687463, 9553139.
- 3-oxooctanoyl-CoA + CoA -> acetyl-CoA + hexanoyl-CoA in the mitochondria. HMR_3153 (EC 2.3.1.16, 1.1.1.211), encoded by (LOC108539481 or ACAA2) and HADHB and HADHA. PMID 1121274, 1679347, 3194209, 6378901, 8241273, 1550553.
- FAD + hexanoyl-CoA -> (2E)-hexenoyl-CoA + FADH2 in the mitochondria. HMR_3156 (EC 1.3.8.5), encoded by ACADSB. PMID 13295225, 3597357.
- (2E)-hexenoyl-CoA + H2O -> (S)-hydroxyhexanoyl-CoA in the mitochondria. HMR_3157 (EC 4.2.1.17), encoded by HADHA and EHHADH and ECHS1. PMID 8012501, 8188243.
- (S)-hydroxyhexanoyl-CoA + NAD+ -> 3-oxohexanoyl-CoA + H+ + NADH in the mitochondria. HMR_3158 (EC 1.1.1.35, 1.1.1.211), encoded by HADH and HSD17B10 and HADHA. PMID 10231530, 10329704, 1550553, 1651711, 7150615, 8188243, 8687463, 9553139.
- 3-oxohexanoyl-CoA + CoA -> acetyl-CoA + butyryl-CoA in the mitochondria. HMR_3160 (EC 2.3.1.16, 1.1.1.211), encoded by (LOC108539481 or ACAA2) and HADHB and HADHA. PMID 10806397, 1121274, 1679347, 1735445, 1979337, 2048733, 3194209, 6378901, 8241273, 1550553.
- (9E)-tetradecenoyl-CoA + 6 CoA + 5 FAD + 6 H2O + 6 NAD+ -> 7 acetyl-CoA + 5 FADH2 + 6 H+ + 6 NADH in the mitochondria. Enoyl Coenzyme A Hydratase (EC 4.2.1.17, 1.1.1.35, 1.1.1.211, 1.3.8.7, 1.3.8.8, 1.3.8.9, 2.3.1.16), encoded by HADH or HSD17B10 or LOC108539481 or HADHB or ACADL or HADHA or ACADM or ACADVL or ACAD9 or ACAA1 or ACAA2 or ECHS1.
- (13Z)-octadecenoyl-CoA + 8 CoA + 7 FAD + 8 H2O + 8 NAD+ -> 9 acetyl-CoA + 7 FADH2 + 8 H+ + 8 NADH in the mitochondria. Enoyl Coenzyme A Hydratase (EC 4.2.1.17, 1.1.1.35, 1.1.1.211, 1.3.8.7, 1.3.8.8, 1.3.8.9, 2.3.1.16), encoded by HADH or HSD17B10 or LOC108539481 or HADHB or ACADL or HADHA or ACADM or ACADVL or ACAD9 or ACAA1 or ACAA2 or ECHS1.
- (9E)-octadecenoyl-CoA + 8 CoA + 7 FAD + 8 H2O + 8 NAD+ -> 9 acetyl-CoA + 7 FADH2 + 8 H+ + 8 NADH in the mitochondria. Enoyl Coenzyme A Hydratase (EC 4.2.1.17, 1.1.1.35, 1.1.1.211, 1.3.8.7, 1.3.8.8, 1.3.8.9, 2.3.1.16), encoded by HADH or HSD17B10 or LOC108539481 or HADHB or ACADL or HADHA or ACADM or ACADVL or ACAD9 or ACAA1 or ACAA2 or ECHS1.
- (7Z)-octadecenoyl-CoA + 8 CoA + 7 FAD + 8 H2O + 8 NAD+ -> 9 acetyl-CoA + 7 FADH2 + 8 H+ + 8 NADH in the mitochondria. Enoyl Coenzyme A Hydratase (EC 4.2.1.17, 1.1.1.35, 1.1.1.211, 1.3.8.7, 1.3.8.8, 1.3.8.9, 2.3.1.16), encoded by HADH or HSD17B10 or LOC108539481 or HADHB or ACADL or HADHA or ACADM or ACADVL or ACAD9 or ACAA1 or ACAA2 or ECHS1.
- (6Z,9Z)-octadecadienoyl-CoA + 8 CoA + 6 FAD + 8 H2O + 8 NAD+ -> 9 acetyl-CoA + 6 FADH2 + 8 H+ + 8 NADH in the mitochondria. Enoyl Coenzyme A Hydratase (EC 4.2.1.17, 1.1.1.35, 1.1.1.211, 1.3.8.7, 1.3.8.8, 1.3.8.9, 2.3.1.16), encoded by HADH or HSD17B10 or LOC108539481 or HADHB or ACADL or HADHA or ACADM or ACADVL or ACAD9 or ACAA1 or ACAA2 or ECHS1.
- 9-eicosenoyl-CoA + 9 CoA + 8 FAD + 9 H2O + 9 NAD+ -> 10 acetyl-CoA + 8 FADH2 + 9 H+ + 9 NADH in the mitochondria. Enoyl Coenzyme A Hydratase (EC 4.2.1.17, 1.1.1.35, 1.1.1.211, 1.3.8.7, 1.3.8.8, 1.3.8.9, 2.3.1.16), encoded by HADH or HSD17B10 or LOC108539481 or HADHB or ACADL or HADHA or ACADM or ACADVL or ACAD9 or ACAA1 or ACAA2 or ECHS1.
- (8Z,11Z)-eicosadienoyl-CoA + 9 CoA + 7 FAD + 9 H2O + 9 NAD+ -> 10 acetyl-CoA + 7 FADH2 + 9 H+ + 9 NADH in the mitochondria. Enoyl Coenzyme A Hydratase (EC 4.2.1.17, 1.1.1.35, 1.1.1.211, 1.3.8.7, 1.3.8.8, 1.3.8.9, 2.3.1.16), encoded by HADH or HSD17B10 or LOC108539481 or HADHB or ACADL or HADHA or ACADM or ACADVL or ACAD9 or ACAA1 or ACAA2 or ECHS1.
- (5Z,8Z,11Z)-eicosatrienoyl-CoA + 9 CoA + 6 FAD + 9 H2O + 9 NAD+ -> 10 acetyl-CoA + 6 FADH2 + 9 H+ + 9 NADH in the mitochondria. Enoyl Coenzyme A Hydratase (EC 4.2.1.17, 1.1.1.35, 1.1.1.211, 1.3.8.7, 1.3.8.8, 1.3.8.9, 2.3.1.16), encoded by HADH or HSD17B10 or LOC108539481 or HADHB or ACADL or HADHA or ACADM or ACADVL or ACAD9 or ACAA1 or ACAA2 or ECHS1.
- (11Z)-docosenoyl-CoA + 10 CoA + 9 FAD + 10 H2O + 10 NAD+ -> 11 acetyl-CoA + 9 FADH2 + 10 H+ + 10 NADH in the mitochondria. Enoyl Coenzyme A Hydratase (EC 4.2.1.17, 1.1.1.35, 1.1.1.211, 1.3.8.7, 1.3.8.8, 1.3.8.9, 2.3.1.16), encoded by HADH or HSD17B10 or LOC108539481 or HADHB or ACADL or HADHA or ACADM or ACADVL or ACAD9 or ACAA1 or ACAA2 or ECHS1.
- (7Z,10Z,13Z,16Z)-docosatetraenoyl-CoA + 10 CoA + 6 FAD + 10 H2O + 10 NAD+ -> 11 acetyl-CoA + 6 FADH2 + 10 H+ + 10 NADH in the mitochondria. Enoyl Coenzyme A Hydratase (EC 4.2.1.17, 1.1.1.35, 1.1.1.211, 1.3.8.7, 1.3.8.8, 1.3.8.9, 2.3.1.16), encoded by HADH or HSD17B10 or LOC108539481 or HADHB or ACADL or HADHA or ACADM or ACADVL or ACAD9 or ACAA1 or ACAA2 or ECHS1.
- (4Z,7Z,10Z,13Z,16Z)-docosapentaenoyl-CoA + 10 CoA + 5 FAD + 10 H2O + 10 NAD+ -> 11 acetyl-CoA + 5 FADH2 + 10 H+ + 10 NADH in the mitochondria. Enoyl Coenzyme A Hydratase (EC 4.2.1.17, 1.1.1.35, 1.1.1.211, 1.3.8.7, 1.3.8.8, 1.3.8.9, 2.3.1.16), encoded by HADH or HSD17B10 or LOC108539481 or HADHB or ACADL or HADHA or ACADM or ACADVL or ACAD9 or ACAA1 or ACAA2 or ECHS1.
- (11Z,14Z)-eicosadienoyl-CoA + 9 CoA + 7 FAD + 9 H2O + 9 NAD+ -> 10 acetyl-CoA + 7 FADH2 + 9 H+ + 9 NADH in the mitochondria. Enoyl Coenzyme A Hydratase (EC 4.2.1.17, 1.1.1.35, 1.1.1.211, 1.3.8.7, 1.3.8.8, 1.3.8.9, 2.3.1.16), encoded by HADH or HSD17B10 or LOC108539481 or HADHB or ACADL or HADHA or ACADM or ACADVL or ACAD9 or ACAA1 or ACAA2 or ECHS1.
- (13Z,16Z)-docosadienoyl-CoA + 10 CoA + 8 FAD + 10 H2O + 10 NAD+ -> 11 acetyl-CoA + 8 FADH2 + 10 H+ + 10 NADH in the mitochondria. Enoyl Coenzyme A Hydratase (EC 4.2.1.17, 1.1.1.35, 1.1.1.211, 1.3.8.7, 1.3.8.8, 1.3.8.9, 2.3.1.16), encoded by HADH or HSD17B10 or LOC108539481 or HADHB or ACADL or HADHA or ACADM or ACADVL or ACAD9 or ACAA1 or ACAA2 or ECHS1.
- 10,13,16-docosatrienoyl-CoA + 10 CoA + 7 FAD + 10 H2O + 10 NAD+ -> 11 acetyl-CoA + 7 FADH2 + 10 H+ + 10 NADH in the mitochondria. Enoyl Coenzyme A Hydratase (EC 4.2.1.17, 1.1.1.35, 1.1.1.211, 1.3.8.7, 1.3.8.8, 1.3.8.9, 2.3.1.16), encoded by HADH or HSD17B10 or LOC108539481 or HADHB or ACADL or HADHA or ACADM or ACADVL or ACAD9 or ACAA1 or ACAA2 or ECHS1.
- 8 CoA + 5 FAD + 8 H2O + linolenoyl-CoA + 8 NAD+ -> 9 acetyl-CoA + 5 FADH2 + 8 H+ + 8 NADH in the mitochondria. Enoyl Coenzyme A Hydratase (EC 4.2.1.17, 1.1.1.35, 1.1.1.211, 1.3.8.7, 1.3.8.8, 1.3.8.9, 2.3.1.16), encoded by HADH or HSD17B10 or LOC108539481 or HADHB or ACADL or HADHA or ACADM or ACADVL or ACAD9 or ACAA1 or ACAA2 or ECHS1.
- (6Z,9Z,12Z,15Z)-octadecatetraenoyl-CoA + 8 CoA + 4 FAD + 8 H2O + 8 NAD+ -> 9 acetyl-CoA + 4 FADH2 + 8 H+ + 8 NADH in the mitochondria. Enoyl Coenzyme A Hydratase (EC 4.2.1.17, 1.1.1.35, 1.1.1.211, 1.3.8.7, 1.3.8.8, 1.3.8.9, 2.3.1.16), encoded by HADH or HSD17B10 or LOC108539481 or HADHB or ACADL or HADHA or ACADM or ACADVL or ACAD9 or ACAA1 or ACAA2 or ECHS1.
- (8Z,11Z,14Z,17Z)-eicosatetraenoyl-CoA + 9 CoA + 5 FAD + 9 H2O + 9 NAD+ -> 10 acetyl-CoA + 5 FADH2 + 9 H+ + 9 NADH in the mitochondria. Enoyl Coenzyme A Hydratase (EC 4.2.1.17, 1.1.1.35, 1.1.1.211, 1.3.8.7, 1.3.8.8, 1.3.8.9, 2.3.1.16), encoded by HADH or HSD17B10 or LOC108539481 or HADHB or ACADL or HADHA or ACADM or ACADVL or ACAD9 or ACAA1 or ACAA2 or ECHS1.
- (5Z,8Z,11Z,14Z,17Z)-eicosapentaenoyl-CoA + 9 CoA + 4 FAD + 9 H2O + 9 NAD+ -> 10 acetyl-CoA + 4 FADH2 + 9 H+ + 9 NADH in the mitochondria. Enoyl Coenzyme A Hydratase (EC 4.2.1.17, 1.1.1.35, 1.1.1.211, 1.3.8.7, 1.3.8.8, 1.3.8.9, 2.3.1.16), encoded by HADH or HSD17B10 or LOC108539481 or HADHB or ACADL or HADHA or ACADM or ACADVL or ACAD9 or ACAA1 or ACAA2 or ECHS1.
- (7Z,10Z,13Z,16Z,19Z)-docosapentaenoyl-CoA + 10 CoA + 5 FAD + 10 H2O + 10 NAD+ -> 11 acetyl-CoA + 5 FADH2 + 10 H+ + 10 NADH in the mitochondria. Enoyl Coenzyme A Hydratase (EC 4.2.1.17, 1.1.1.35, 1.1.1.211, 1.3.8.7, 1.3.8.8, 1.3.8.9, 2.3.1.16), encoded by HADH or HSD17B10 or LOC108539481 or HADHB or ACADL or HADHA or ACADM or ACADVL or ACAD9 or ACAA1 or ACAA2 or ECHS1.
- (4Z,7Z,10Z,13Z,16Z,19Z)-docosahexaenoyl-CoA + 10 CoA + 4 FAD + 10 H2O + 10 NAD+ -> 11 acetyl-CoA + 4 FADH2 + 10 H+ + 10 NADH in the mitochondria. HMR_3430 (EC 4.2.1.17, 1.1.1.35, 1.1.1.211, 1.3.8.7, 1.3.8.8, 1.3.8.9, 2.3.1.16), encoded by HADH or HSD17B10 or LOC108539481 or HADHB or ACADL or HADHA or ACADM or ACADVL or ACAD9 or ACAA1 or ACAA2 or ECHS1.
- (11Z,14Z,17Z)-eicosatrienoyl-CoA + 9 CoA + 6 FAD + 9 H2O + 9 NAD+ -> 10 acetyl-CoA + 6 FADH2 + 9 H+ + 9 NADH in the mitochondria. Enoyl Coenzyme A Hydratase (EC 4.2.1.17, 1.1.1.35, 1.1.1.211, 1.3.8.7, 1.3.8.8, 1.3.8.9, 2.3.1.16), encoded by HADH or HSD17B10 or LOC108539481 or HADHB or ACADL or HADHA or ACADM or ACADVL or ACAD9 or ACAA1 or ACAA2 or ECHS1.
- 13,16,19-docosatrienoyl-CoA + 10 CoA + 7 FAD + 10 H2O + 10 NAD+ -> 11 acetyl-CoA + 7 FADH2 + 10 H+ + 10 NADH in the mitochondria. Enoyl Coenzyme A Hydratase (EC 4.2.1.17, 1.1.1.35, 1.1.1.211, 1.3.8.7, 1.3.8.8, 1.3.8.9, 2.3.1.16), encoded by HADH or HSD17B10 or LOC108539481 or HADHB or ACADL or HADHA or ACADM or ACADVL or ACAD9 or ACAA1 or ACAA2 or ECHS1.
- 10,13,16,19-docosatetraenoyl-CoA + 10 CoA + 6 FAD + 10 H2O + 10 NAD+ -> 11 acetyl-CoA + 6 FADH2 + 10 H+ + 10 NADH in the mitochondria. Enoyl Coenzyme A Hydratase (EC 4.2.1.17, 1.1.1.35, 1.1.1.211, 1.3.8.7, 1.3.8.8, 1.3.8.9, 2.3.1.16), encoded by HADH or HSD17B10 or LOC108539481 or HADHB or ACADL or HADHA or ACADM or ACADVL or ACAD9 or ACAA1 or ACAA2 or ECHS1.

Genes: ACADL, ACADM, ACADVL, ACAD9, HADHA, EHHADH, ECHS1, HADH, HSD17B10, LOC108539481, ACAA2, HADHB, ACADSB, ACAA1